MapMan bin: DNA damage response > homologous recombination repair (HR) > single-strand annealing (SSA) pathway > protein factor (XRCC2)
Species: Actinidia chinensis
Database: MapMan bin assignment (PLAZA 5.0)
Identifier: 14.3.8.3
Parent bin: DNA damage response > homologous recombination repair (HR) > single-strand annealing (SSA) pathway

Genes assigned to this bin (1):
- Actinidia07457
